Metabolism of vitamins and cofactors

Organism: Xenopus tropicalis
Source: Reactome R-XTR-196854; GO: metabolic process (GO:0008152)

Inferred computationally, by protein orthology, from the curated human pathway; names of forms and residue numbers follow that pathway's proteins.

Part of: Metabolism
Contains the pathways:
- Metabolism of cofactors
- Metabolism of fat-soluble vitamins
- Metabolism of water-soluble vitamins and cofactors

Members (sub-pathways included) (131): LOC100485189, LOC100487482, LOC100489252, LOC100498331, LOC101730988, LOC101732100, LOC105945797, LOC116412104, LOC394967, aasdhppt, abcc1, abcd4, acaca, aco1, acp5, akr1b1, aldh1l1, aldh1l2, aox1, apom, bco1, bco2, bst1, btd, cblif, clps, coasy, coq2, coq3, coq4, coq5, coq7, coq8a, coq8b, coq9, cyb5a, cyb5r3, dcakd, enpp1, fasn, fpgs, gch1, gchfr, gsto1, gsto2, hlcs, hpdl, idh1, lmbrd1, lrat, mccc1, mccc2, mmaa, mmab, mmachc, mmadhc, mmut, mocs1, mocs3, mthfd1, mthfd1l, mthfd2, mthfd2l, mthfr, mthfs, nadk, nadk2, nadsyn1, nampt, naxd, nfs1, nmrk1, nmrk2, nt5e, nudt12, pank1, pank2, pank3, pank4, pcca, pccb, pdss1, pdss2, pdxk, pdzd11, pnliprp1, pnliprp2, pnmt.2, pnpo, ppcdc, ppcs, prkg2, pts, qprt, rbp1, rbp2, rbp4, rfk, rnls, shmt1, shmt2, slc19a1, slc19a2, slc19a3.2, slc19a3.4, slc22a13, slc23a1, slc23a2, slc25a16, slc25a19, slc25a32, slc25a42, slc2a1, slc2a3, slc46a1, slc52a1, slc52a3, slc5a6, slc5a8, spr, stard7, tcn2, thtpa, tpk1, tpsb2, ttpa, ttr, ubiad1, vkorc1, vkorc1l1, vnn1